# D-Amino acid metabolism - Geotalea uraniireducens
KEGG pathway gur00470
Organism: Geotalea uraniireducens (Prokaryotes > Bacteria > Thermodesulfobacteriota > Geotalea)
Genes are placed on KEGG's reference pathway by orthology. The organism may not use every step.
Class: Metabolism > Metabolism of other amino acids

Reactions:
L-Alanine <=> D-Alanine (R00401, EC 5.1.1.1). Catalysed by alanine racemase: Gura_3850.
D-Alanine => D-Alanyl-D-alanine. ATP + 2 D-Alanine <=> ADP + Orthophosphate + D-Alanyl-D-alanine (R01150, EC 6.3.2.4). Catalysed by D-alanine-D-alanine ligase: Gura_3971.
D-Glutamine => D-Glutamate. D-Glutamine + H2O <=> D-Glutamate + Ammonia (R01579, EC 3.5.1.2). Catalysed by phosphoribosylformylglycinamidine synthase subunit PurQ / glutaminase: Gura_2067.
D-Glutamate => UDP-N-acetylmuramoyl-L-alanyl-D-glutamate. ATP + UDP-N-acetylmuramoyl-L-alanine + D-Glutamate <=> ADP + Orthophosphate + UDP-N-acetylmuramoyl-L-alanyl-D-glutamate (R02783, EC 6.3.2.9). Catalysed by UDP-N-acetylmuramoylalanine--D-glutamate ligase: Gura_3976.
L-Glutamate <=> D-Glutamate (R00260, EC 5.1.1.3). Catalysed by glutamate racemase: Gura_0487.
D-Proline => 5-Aminopentanoate. 5-Aminopentanoate <=> D-Proline (R02825, EC 1.21.4.1). Catalysed by D-proline reductase (dithiol) PrdB: Gura_0093.
LL-2,6-Diaminoheptanedioate <=> meso-2,6-Diaminoheptanedioate (R02735, EC 5.1.1.7). Catalysed by diaminopimelate epimerase: Gura_3911.
meso-2,6-Diaminoheptanedioate => L-Lysine. meso-2,6-Diaminoheptanedioate <=> L-Lysine + CO2 (R00451, EC 4.1.1.20). Catalysed by diaminopimelate decarboxylase: Gura_0233.
